Pathway: RNA degradation - Corynebacterium atypicum
KEGG pathway cax03018
Organism: Corynebacterium atypicum (Prokaryotes > Bacteria > Actinomycetota > Corynebacterium)
Derived from the reference map by orthology, which does not show that the pathway is active here.
Class: Genetic Information Processing > Folding, sorting and degradation

## Genes
* CATYP_08100: hypothetical protein [K08300; EC 3.1.26.12]
* eno (CATYP_03600): enolase [K01689; EC 4.2.1.11]
* CATYP_04220: polynucleotide phosphorylase [K00962; EC 2.7.7.8]
* CATYP_04245: ribonuclease J [K12574; EC 3.1.-.-]
* dnaK (CATYP_09430): molecular chaperone DnaK [K04043]
* groEL (CATYP_02370): molecular chaperone GroEL [K04077; EC 5.6.1.7]
* groEL (CATYP_09165): molecular chaperone GroEL [K04077; EC 5.6.1.7]
* CATYP_03455: hypothetical protein [K22468; EC 2.7.4.34]
* CATYP_09150: polyphosphate kinase [K22468; EC 2.7.4.34]
* CATYP_10400: poly(A) polymerase PcnA [K00974; EC 2.7.7.72, 3.1.3.-, 3.1.4.-]
